A KEGG organism pathway
Organism: Runella slithyformis (Prokaryotes > Bacteria > Bacteroidota > Runella)
Genes are placed on KEGG's reference pathway by orthology. The organism may not use every step.

[Reactions]
  L-Tyrosine <=> 3-(4-Hydroxyphenyl)pyruvate. L-Tyrosine + 2-Oxoglutarate <=> 3-(4-Hydroxyphenyl)pyruvate + L-Glutamate (R00734, EC 2.6.1.1, 2.6.1.9). Catalysed by aspartate aminotransferase: Runsl_5113; histidinol-phosphate aminotransferase: Runsl_2823, Runsl_3814, Runsl_4880, Runsl_4883.
  Prephenate => 3-(4-Hydroxyphenyl)pyruvate. Prephenate + NAD+ <=> 3-(4-Hydroxyphenyl)pyruvate + CO2 + NADH + H+ (R01728, EC 1.3.1.12). Catalysed by prephenate dehydrogenase: Runsl_3163.

Name of this pathway: Novobiocin biosynthesis - Runella slithyformis
KEGG pathway rsi00401
Class: Metabolism > Biosynthesis of other secondary metabolites
